Menaquinone biosynthesis in Zhongshania antarctica

Class: Quinol/quinone metabolism. Proteins placed by automatic annotation (unreviewed entries).

Sub-pathway: menaquinol from 1,4-dihydroxy-2-naphthoate
Step 2 of 2: demethylmenaquinone methyltransferase (EC 2.1.1.163); 2-methoxy-6-polyprenyl-1,4-benzoquinol methylase (EC 2.1.1.201). Genes: ubiE (HNQ57_002857, A0A840R6S6)
  a 2-demethylmenaquinol + S-adenosyl-L-methionine = a menaquinol + S-adenosyl-L-homocysteine + H(+) [RHEA:42640]
  a 2-methoxy-6-(all-trans-polyprenyl)benzene-1,4-diol + S-adenosyl-L-methionine = a 5-methoxy-2-methyl-3-(all-trans-polyprenyl)benzene-1,4-diol + S-adenosyl-L-homocysteine + H(+) [RHEA:28286]
